# Inositol phosphate metabolism - Streptomyces marincola
KEGG pathway smao00562
Organism: Streptomyces marincola (Prokaryotes > Bacteria > Actinomycetota > Streptomyces)
The steps and any description are KEGG's general ones. This genome's genes are matched to them by orthology.
Class: Metabolism > Carbohydrate metabolism

Reactions
  1D-myo-Inositol 3-phosphate => myo-Inositol. 1D-myo-Inositol 3-phosphate + H2O <=> myo-Inositol + Orthophosphate (R01187, EC 3.1.3.25). Catalysed by myo-inositol-1(or 4)-monophosphatase: CAG99_03935, CAG99_02615.
  Inositol 1-phosphate => myo-Inositol. Inositol 1-phosphate + H2O <=> myo-Inositol + Orthophosphate (R01185, EC 3.1.3.25). Catalysed by myo-inositol-1(or 4)-monophosphatase: CAG99_03935, CAG99_02615.
  myo-Inositol <=> 2,4,6/3,5-Pentahydroxycyclohexanone. myo-Inositol + NAD+ <=> 2,4,6/3,5-Pentahydroxycyclohexanone + NADH + H+ (R01183, EC 1.1.1.18). Catalysed by myo-inositol 2-dehydrogenase / D-chiro-inositol 1-dehydrogenase: CAG99_18065.
  2,4,6/3,5-Pentahydroxycyclohexanone <=> 3D-3,5/4-Trihydroxycyclohexane-1,2-dione. 2,4,6/3,5-Pentahydroxycyclohexanone <=> 3D-3,5/4-Trihydroxycyclohexane-1,2-dione + H2O (R02782, EC 4.2.1.44). Catalysed by inosose dehydratase: CAG99_18060.
  3D-3,5/4-Trihydroxycyclohexane-1,2-dione => 5-Deoxy-D-glucuronate. 3D-3,5/4-Trihydroxycyclohexane-1,2-dione + H2O <=> 5-Deoxy-D-glucuronate (R08603, EC 3.7.1.22). Catalysed by 3D-(3,5/4)-trihydroxycyclohexane-1,2-dione acylhydrolase (decyclizing): CAG99_18025.
  5-Deoxy-D-glucuronate <=> 2-Deoxy-5-keto-D-gluconic acid (R08503, EC 5.3.1.30). Catalysed by 5-deoxy-glucuronate isomerase: CAG99_18030.
  2-Deoxy-5-keto-D-gluconic acid => 2-Deoxy-5-keto-D-gluconic acid 6-phosphate. 2-Deoxy-5-keto-D-gluconic acid + ATP <=> 2-Deoxy-5-keto-D-gluconic acid 6-phosphate + ADP (R05661, EC 2.7.1.92). Catalysed by 5-dehydro-2-deoxygluconokinase: CAG99_18040.
  3-Oxopropanoate => Acetyl-CoA. 3-Oxopropanoate + CoA + NAD+ <=> Acetyl-CoA + CO2 + NADH + H+ (R00705, EC 1.2.1.18, 1.2.1.27). Catalysed by malonate-semialdehyde dehydrogenase (acetylating) / methylmalonate-semialdehyde dehydrogenase: CAG99_18020.
  3-Oxopropanoate => Acetyl-CoA. 3-Oxopropanoate + CoA + NADP+ <=> Acetyl-CoA + CO2 + NADPH + H+ (R00706, EC 1.2.1.18). Catalysed by malonate-semialdehyde dehydrogenase (acetylating) / methylmalonate-semialdehyde dehydrogenase: CAG99_18020.
  Glycerone phosphate => D-Glyceraldehyde 3-phosphate. D-Glyceraldehyde 3-phosphate <=> Glycerone phosphate (R01015, EC 5.3.1.1). Catalysed by triosephosphate isomerase (TIM): CAG99_23260.
  1D-myo-Inositol 3-phosphate => 1-Phosphatidyl-1D-myo-inositol 3-phosphate. 1D-myo-Inositol 3-phosphate + CDP-diacylglycerol <=> 1-Phosphatidyl-1D-myo-inositol 3-phosphate + CMP (R13328, EC 2.7.8.-). Catalysed by phosphatidylinositol phosphate synthase: CAG99_25360.
  myo-Inositol 4-phosphate => myo-Inositol. myo-Inositol 4-phosphate + H2O <=> myo-Inositol + Orthophosphate (R01186, EC 3.1.3.25). Catalysed by myo-inositol-1(or 4)-monophosphatase: CAG99_03935, CAG99_02615.
  D-Glucose 6-phosphate <=> 1D-myo-Inositol 3-phosphate (R07324, EC 5.5.1.4). Catalysed by myo-inositol-1-phosphate synthase: CAG99_06515, CAG99_13665.
  1D-chiro-Inositol <=> 1-Keto-D-chiro-inositol. 1D-chiro-Inositol + NAD+ <=> 1-Keto-D-chiro-inositol + NADH + H+ (R09951, EC 1.1.1.369). Catalysed by myo-inositol 2-dehydrogenase / D-chiro-inositol 1-dehydrogenase: CAG99_18065.
